# Trib1
Organism: Rattus norvegicus (translated from human by orthology)
Modification: phosphorylation
Evidence: text mining, prediction, high-throughput screens or automatic expansion of pathway diagrams; not curated as such by hand; the effect may be indirect

Proteins and sites reported downstream:
- Ptk2: Tyr397 [REACH; PMID 28624785]; Tyr928 [REACH; PMID 28624785]
- Src: Tyr419 [REACH; PMID 28624785]